Ribosome - Halanaeroarchaeum sulfurireducens HSR2
KEGG pathway hsu03010
Organism: Halanaeroarchaeum sulfurireducens HSR2 (Prokaryotes > Archaea > Methanobacteriota > Halanaeroarchaeum)
The steps and any description are KEGG's general ones. This genome's genes are matched to them by orthology.
Class: Genetic Information Processing > Translation

[Genes]
* HLASF_2022: 16S ribosomal RNA [K01977]
* HLASF_2020: 23S ribosomal RNA [K01980]
* HLASF_2019: 5S ribosomal RNA [K01985]
* rps3ae (HLASF_1158): 30S ribosomal protein S3Ae [K02984]
* rps4e (HLASF_1782): 30S ribosomal protein S4e [K02987]
* rps6e (HLASF_0253): 30S ribosomal protein S6e [K02991]
* rps8e (HLASF_1812): 30S ribosomal protein S8e [K02995]
* rps17e (HLASF_1686): 30S ribosomal protein S17e [K02962]
* rps19e (HLASF_0194): 30S ribosomal protein S19e [K02966]
* rps24e (HLASF_1982): 30S ribosomal protein S24e [K02974]
* rps27e (HLASF_0806): 30S ribosomal protein S27e [K02978]
* rps27AE (HLASF_1981): 30S ribosomal protein S27ae [K02977]
* rps28e (HLASF_1442): 30S ribosomal protein S28e [K02979]
* rps2p (HLASF_1454): 30S ribosomal protein S2 [K02967]
* rps3p (HLASF_1788): 30S ribosomal protein S3 [K02982]
* rps4p (HLASF_1464): 30S ribosomal protein S4 [K02986]
* rps5p (HLASF_1774): 30S ribosomal protein S5P [K02988]
* rps7p (HLASF_0523): 30S ribosomal protein S7P [K02992]
* rps8p (HLASF_1779): 30S ribosomal protein S8P [K02994]
* rps9p (HLASF_1458): 30S ribosomal protein S9 [K02996]
* rps10p (HLASF_0336): 30S ribosomal protein S10P [K02946]
* rps11p (HLASF_1463): 30S ribosomal protein S11 [K02948]
* rps12p (HLASF_0522): 30S ribosomal protein S12P [K02950]
* rps13p (HLASF_1465): 30S ribosomal protein S13 [K02952]
* rps14p (HLASF_1780): 30S ribosomal protein S14P [K02954]
* rps15p (HLASF_1155): 30S ribosomal protein S15P [K02956]
* rps17p (HLASF_1785): 30S ribosomal protein S17P [K02961]
* rps19p (HLASF_1790): 30S ribosomal protein S19P [K02965]
* rpl4p (HLASF_1793): 50S ribosomal protein L4 [K02930]
* rpl7ae (HLASF_1443): 50S ribosomal protein L7Ae [K02936]
* rpl10e (HLASF_0347): 50S ribosomal protein L10e [K02866]
* rpl15e (HLASF_0533): 50S ribosomal protein L15e [K02877]
* rpl18e (HLASF_1460): 50S ribosomal protein L18e [K02883]
* rpl19e (HLASF_1776): 50S ribosomal protein L19e [K02885]
* rpl21e (HLASF_1660): 50S ribosomal protein L21e [K02889]
* rpl24e (HLASF_1441): 50S ribosomal protein L24e [K02896]
* rpl31e (HLASF_2113): 50S ribosomal protein L31e [K02910]
* rpl32e (HLASF_1777): 50S ribosomal protein L32e [K02912]
* rpl37e (HLASF_1418): 50S ribosomal protein L37e [K02922]
* rpl37ae (HLASF_0572): 50S ribosomal protein L37Ae [K02921]
* rpl39e (HLASF_2112): 50S ribosomal protein L39e [K02924]
* rpl40e (HLASF_1998): 50S ribosomal protein L40e [K02927]
* rpl44e (HLASF_0807): 50S ribosomal protein L44e [K02929]
* rpl1p (HLASF_1102): 50S ribosomal protein L1P [K02863]
* rpl2p (HLASF_1791): 50S ribosomal protein L2 [K02886]
* rpl3p (HLASF_1794): 50S ribosomal protein L3 [K02906]
* rpl5p (HLASF_1781): 50S ribosomal protein L5P [K02931]
* rpl6p (HLASF_1778): 50S ribosomal protein L6P [K02933]
* rpl10p (HLASF_1101): 50S ribosomal protein L10 [K02864]
* rpl11p (HLASF_1103): 50S ribosomal protein L11 [K02867]
* rpl12p (HLASF_1100): 50S ribosomal protein L12P [K02869]
* rpl13p (HLASF_1459): 50S ribosomal protein L13 [K02871]
* rpl14p (HLASF_1784): 50S ribosomal protein L14P [K02874]
* rpl15p (HLASF_1772): 50S ribosomal protein L15P [K02876]
* rpl18p (HLASF_1775): 50S ribosomal protein L18P [K02881]
* rpl22p (HLASF_1789): 50S ribosomal protein L22P [K02890]
* rpl23p (HLASF_1792): 50S ribosomal protein L23P [K02892]
* rpl24p (HLASF_1783): 50S ribosomal protein L24P [K02895]
* rpl29p (HLASF_1787): 50S ribosomal protein L29P [K02904]
* rpl30p (HLASF_1773): 50S ribosomal protein L30P [K02907]
